# Vesicle trafficking > regulation of membrane tethering and fusion > RAB-GTPase activities > A-class RAB GTPase

Organism: Cyanidioschyzon merolae
Source: MapMan bin assignment (Mercator4 X4, Ensembl Plants 39)

Genes assigned to this bin (1):
- CYME_CMD062C (small GTP-binding protein of Rab family)

Identifier: 22.9.1.1
Parent bin: Vesicle trafficking > regulation of membrane tethering and fusion > RAB-GTPase activities
